Carbohydrate-active enzymes of one genome, by CAZy family (locus or protein name [GenBank protein]).
Glycoside Hydrolases (GH) in 31 proteins; GlycosylTransferases (GT) in 108 proteins; Polysaccharide Lyases (PL) in 2 proteins; Carbohydrate Esterases (CE) in 5 proteins; Carbohydrate-Binding Modules (CBM) in 9 proteins

GH3
  FD725_12615 (NagZ) [QLE56309.1]
GH13
  FD725_12855 (TreY) [QLE56347.1]
  FD725_27710 [QLE58954.1]
  FD725_17560 [QLE57168.1]
GH13+CBM20
  FD725_02225 [QLE54432.1]
GH23
  FD725_21400 [QLE57847.1]
GH37
  FD725_12850 [QLE56346.1]
GH38
  FD725_28575 [QLE59103.1]
GH57
  FD725_25555 [QLE58573.1]
  FD725_25180 [QLE58510.1]
  FD725_15725 [QLE56830.1]
GH65
  FD725_26815 (PgmB) [QLE58796.1]
  FD725_10315 [QLE55881.1]
GH73
  FD725_14360 [QLE56584.1]
GH74
  FD725_24865 [QLE58458.1]
GH77
  FD725_17940 (MalQ) [QLE57237.1]
GH100
  FD725_16040 [QLE56892.1]
GH102
  FD725_20485 [QLE57685.1]
  FD725_08110 [QLE59316.1]
GH104
  FD725_05710 [QLE55051.1]
GH116
  FD725_19515 [QLE57510.1]
GH133
  FD725_03620 [QLE54677.1]
  FD725_25030 [QLE58484.1]
GH176
  FD725_08195 [QLE55498.1]
GHnc
  FD725_22170 [QLE57980.1]
  FD725_23500 [QLE58218.1]
  FD725_17095 [QLE57086.1]
  FD725_03650 [QLE59262.1]
GT2
  FD725_24900 [QLE59524.1]
  FD725_09590 [QLE59333.1]
  FD725_14135 [QLE56552.1]
  FD725_21230 [QLE57814.1]
  FD725_11780 [QLE56153.1]
  FD725_00065 [QLE54061.1]
  FD725_14215 [QLE56567.1]
  FD725_12570 [QLE56301.1]
  FD725_02705 [QLE54518.1]
  FD725_11825 [QLE56162.1]
  FD725_17750 [QLE57204.1]
  FD725_11440 [QLE56088.1]
  FD725_02105 [QLE54409.1]
  FD725_11795 [QLE56156.1]
  FD725_17745 [QLE57203.1]
  FD725_13535 [QLE56446.1]
  FD725_11505 [QLE56101.1]
  FD725_29775 [QLE59643.1]
  FD725_08000 [QLE55463.1]
  FD725_17600 [QLE57176.1]
  FD725_11635 [QLE56126.1]
  FD725_26065 [QLE59541.1]
  FD725_14180 (fragment) [QLE56560.1]
  FD725_17740 [QLE57202.1]
  FD725_25860 [QLE58625.1]
  FD725_28930 [QLE59170.1]
  FD725_11785 [QLE56154.1]
  FD725_24930 [QLE58467.1]
  FD725_11445 [QLE56089.1]
  FD725_11430 [QLE56086.1]
  FD725_17605 [QLE57177.1]
  FD725_03705 [QLE54692.1]
  FD725_16735 [QLE57018.1]
  FD725_29595 [QLE59614.1]
GT4
  FD725_15710 [QLE56828.1]
  FD725_13950 [QLE56523.1]
  FD725_21210 [QLE57810.1]
  FD725_04610 [QLE54861.1]
  FD725_13965 [QLE59379.1]
  FD725_21185 [QLE57806.1]
  FD725_03330 [QLE54630.1]
  FD725_18145 [QLE57274.1]
  FD725_24890 (fragment) [QLE58463.1]
  FD725_11435 [QLE56087.1]
  FD725_13405 [QLE56424.1]
  FD725_22670 [QLE58071.1]
  FD725_24925 [QLE59527.1]
  FD725_28410 [QLE59074.1]
  FD725_11450 [QLE56090.1]
  FD725_09440 [QLE55719.1]
  FD725_21215 [QLE57811.1]
  FD725_11480 [QLE56096.1]
  FD725_12200 (WcaI) [QLE56232.1]
  FD725_16725 [QLE57016.1]
  FD725_13740 [QLE56484.1]
  FD725_16590 [QLE56992.1]
  FD725_12195 [QLE56231.1]
  FD725_11745 [QLE59351.1]
  FD725_14200 [QLE56564.1]
  FD725_09305 [QLE55696.1]
  FD725_11740 [QLE56146.1]
  FD725_16585 [QLE56991.1]
  FD725_11455 [QLE56091.1]
  FD725_11460 [QLE56092.1]
  FD725_11775 [QLE56152.1]
  FD725_23785 [QLE58268.1]
  FD725_13975 [QLE56527.1]
  FD725_16730 [QLE57017.1]
  FD725_24885 [QLE58462.1]
  FD725_07810 (WcaI) [QLE55429.1]
  FD725_23650 [QLE58242.1]
  FD725_25400 [QLE58548.1]
  FD725_26820 [QLE58797.1]
  FD725_27540 [QLE58924.1]
  FD725_21250 [QLE57817.1]
GT5
  FD725_20835 (GlgA) [QLE57746.1]
  FD725_27685 (GlgA) [QLE58950.1]
GT9
  FD725_21760 [QLE57910.1]
GT14
  FD725_24920 [QLE58466.1]
GT19
  FD725_18190 [QLE57281.1]
GT21
  FD725_28525 [QLE59582.1]
GT26
  FD725_24945 [QLE58470.1]
  FD725_15590 [QLE56806.1]
GT28
  FD725_05905 (MurG) [QLE55086.1]
GT35
  FD725_11995 (GlgP) [QLE56195.1]
  FD725_08300 [QLE55516.1]
GT39
  FD725_19455 [QLE57500.1]
GT41
  FD725_04615 [QLE54862.1]
  FD725_28785 [QLE59143.1]
  FD725_00890 [QLE54208.1]
  FD725_04125 [QLE54766.1]
GT51
  FD725_28065 [QLE59013.1]
  FD725_04335 (PbpC) [QLE54807.1]
  FD725_06845 [QLE59302.1]
  FD725_27215 [QLE58866.1]
GT87
  FD725_19580 [QLE57521.1]
GT119
  FD725_04575 (RodA) [QLE54854.1]
  FD725_16615 [QLE56997.1]
GT121
  FD725_06335 (IctB) [QLE55163.1]
GT136
  FD725_16315 [QLE56942.1]
GTnc
  FD725_14190 [QLE56562.1]
  FD725_21245 [QLE57816.1]
  FD725_28400 [QLE59578.1]
  FD725_18050 [QLE57257.1]
  FD725_23280 [QLE58181.1]
  FD725_28405 [QLE59073.1]
  FD725_06625 [QLE55213.1]
  FD725_14210 [QLE56566.1]
PLnc
  FD725_03880 [QLE54721.1]
  FD725_13460 [QLE56433.1]
CE4
  FD725_07805 [QLE55428.1]
  FD725_12490 [QLE56288.1]
  FD725_06640 [QLE59299.1]
CE9
  FD725_11700 (NagA) [QLE56139.1]
CE11
  FD725_18175 [QLE57278.1]
CBM20
  FD725_20605 [QLE57704.1]
CBM42
  FD725_05065 (fragment) [QLE54941.1]
CBM48+GH13
  FD725_11325 (GlgB) [QLE59348.1]
  FD725_10030 [QLE55829.1]
  FD725_12860 (TreZ) [QLE56348.1]
CBM50
  FD725_22395 [QLE58022.1]
  FD725_06195 [QLE55137.1]
  FD725_28260 [QLE59049.1]

This is Nostoc sp. TCL26-01.